EMBL GEMs Poseidonocella sedimentorum KMM 9023 NRIC 0796 JCM 17311 KCTC 23692: Membrane Metabolism
Organism: Poseidonocella sedimentorum KMM 9023 NRIC 0796 JCM 17311 KCTC 23692
9 reactions and 1 gene.
The model file names no subsystems; reactions are grouped by the subsystem or pathway that their identifiers have in BiGG, VMH, KEGG or MetaCyc, so a group may be only a fragment of its pathway.

- 3 H+ + (S)-Methylmalonyl-CoA + 2 NADPH + Arachidic acid -> CO2 + CoA + H2O + 2 NADP+ + Methyl behenic acid in the cytosol. FASm220, encoded by WP_092078683.1.
- 3 H+ + (S)-Methylmalonyl-CoA + 2 NADPH + Methyl behenic acid -> CO2 + CoA + H2O + 2 NADP+ + Dimethyl lignoceric acid in the cytosol. FASm240, encoded by WP_092078683.1.
- 3 H+ + (S)-Methylmalonyl-CoA + 2 NADPH + Dimethyl lignoceric acid -> CO2 + CoA + H2O + 2 NADP+ + Tri-methyl hexacosanoate in the cytosol. FASm260, encoded by WP_092078683.1.
- 3 H+ + (S)-Methylmalonyl-CoA + 2 NADPH + Tri-methyl hexacosanoate -> CO2 + CoA + H2O + 2 NADP+ + Tetra-methyl octacosanoate in the cytosol. FASm280, encoded by WP_092078683.1.
- 2 H+ + 2 Tetra-methyl octacosanoate + Phthiocerol A -> 2 H2O + Phthiocerol dimycocerosate A (Mtb) in the cytosol. PDIMAS, no gene assigned.
- 14 H+ + 2 Malonyl-CoA + 2 (S)-Methylmalonyl-CoA + 10 NADPH + Eicosanoyl-ACP (n-C20:0) -> 2 CO2 + 4 CoA + 5 H2O + 10 NADP+ + Phthiocerol precursor bound ACP in the cytosol. PREPTHS, no gene assigned.
- H2O + Phthiocerol precursor bound ACP -> Acyl carrier protein + H+ + Phthiocerol precursor in the cytosol. PREPHACPH, no gene assigned.
- H+ + Phthiocerol precursor -> CO2 + Phthiodolone in the cytosol. PHTHDLS, no gene assigned.
- S-Adenosyl-L-methionine + NADPH + Phthiodolone -> S-Adenosyl-L-homocysteine + NADP+ + Phthiocerol A in the cytosol. PHTHS, no gene assigned.